Homologous recombination - Perca fluviatilis (European perch)
KEGG pathway pflt03440
Organism: Perca fluviatilis (European perch) (Eukaryotes > Animals > Fishes > other Teleostei)
The steps and any description are KEGG's general ones. This genome's genes are matched to them by orthology.
Only part of this genome's gene assignments is listed here.
Class: Genetic Information Processing > Replication and repair

[Genes]
* 120548124: polyribonucleotide nucleotidyltransferase [K00962; EC 2.7.7.8]
* cdk1 (120548042): cyclin-dependent kinase 1 [K02087; EC 2.7.11.22, 2.7.11.23]
* cdk2 (120558058): cyclin-dependent kinase 2 [K02206; EC 2.7.11.22]
* mcm5 (120574194): DNA replication licensing factor MCM5 [K02209; EC 5.6.2.3]
* mcm7 (120566644): DNA replication licensing factor MCM7 [K02210; EC 5.6.2.3]
* mcm4 (120568975): DNA replication licensing factor MCM4 [K02212; EC 5.6.2.3]
* chek1 (120543878): serine/threonine-protein kinase CHEK1 [K02216; EC 2.7.11.1]
* pold1 (120574007): DNA polymerase delta subunit 1 [K02327; EC 2.7.7.7]
* pold2 (120560206): DNA polymerase delta subunit 2 [K02328]
* mcm2 (120558091): DNA replication licensing factor MCM2 [K02540; EC 5.6.2.3]
* mcm3 (120546962): DNA replication licensing factor MCM3 [K02541; EC 5.6.2.3]
* mcm6 (120569049): DNA replication licensing factor MCM6 [K02542; EC 5.6.2.3]
* rad1 (120545177): cell cycle checkpoint protein [K02830; EC 3.1.11.2]
* top3b (120560784): DNA topoisomerase III [K03165; EC 5.6.2.1]
* top3a (120575022): DNA topoisomerase III [K03165; EC 5.6.2.1]
* rad51 (120547253): DNA repair protein RAD51 [K04482]
* atr (120549290): serine/threonine-protein kinase ATR [K06640; EC 2.7.11.1]
* rpa1 (120570514): replication factor A1 [K07466]
* mlh1 (120547873): DNA mismatch repair protein MLH1 [K08734]
* msh6 (120547892): DNA mismatch repair protein MSH6 [K08737]
* ube2nb (120553175): ubiquitin-conjugating enzyme E2 N [K10580; EC 2.3.2.23]
* ube2na (120564091): ubiquitin-conjugating enzyme E2 N [K10580; EC 2.3.2.23]
* herc2 (120565048): E3 ubiquitin-protein ligase HERC2 [K10595; EC 2.3.2.26]
* 120559253: ubiquitin-conjugating enzyme E2 variant [K10704]
* ube2v2 (120568922): ubiquitin-conjugating enzyme E2 variant [K10704]
* lig1 (120568892): DNA ligase 1 [K10747; EC 6.5.1.1, 6.5.1.6, 6.5.1.7]
* rad51d (120544684): RAD51-like protein 3 [K10871]
* sem1 (120570699): 26 proteasome complex subunit DSS1 [K10881]
* 120552587: HUS1 checkpoint protein [K10903]
* pds5b (120543710): sister chromatid cohesion protein PDS5 [K11267]
* pds5a (120555661): sister chromatid cohesion protein PDS5 [K11267]
* brcc3 (120545822): BRCA1/BRCA2-containing complex subunit 3 [K11864; EC 3.4.19.-]
* pif1 (120568586): ATP-dependent DNA helicase PIF1 [K15255; EC 5.6.2.3]
* pias4a (120565550): E3 SUMO-protein ligase PIAS4 [K16065; EC 2.3.2.27]
* smc5 (120559647): structural maintenance of chromosomes protein 5 [K22803]
